L-valine biosynthesis in Yoonia maritima

Class: Amino-acid biosynthesis. Proteins placed by automatic annotation (unreviewed entries).

Sub-pathway: L-valine from pyruvate
Step 1 of 4: acetolactate synthase (EC 2.2.1.6). Genes: CLV80_101242 (A0A2T0W4L3), CLV80_101243 (A0A2T0W4S7)
  2 pyruvate + H(+) = (2S)-2-acetolactate + CO2 [RHEA:25249]
Step 2 of 4: ketol-acid reductoisomerase (NADP(+)) (EC 1.1.1.86); ketol-acid reductoisomerase [NAD(P)(+)] (EC 1.1.1.383). Genes: ilvC (CLV80_104366, A0A2T0W0W4)
  (2R)-2,3-dihydroxy-3-methylbutanoate + NADP(+) = (2S)-2-acetolactate + NADPH + H(+) [RHEA:22068]
  (2R,3R)-2,3-dihydroxy-3-methylpentanoate + NADP(+) = (S)-2-ethyl-2-hydroxy-3-oxobutanoate + NADPH + H(+) [RHEA:13493]
Step 3 of 4: dihydroxy-acid dehydratase (EC 4.2.1.9). Genes: ilvD (CLV80_11366, A0A2T0VUS2)
  (2R)-2,3-dihydroxy-3-methylbutanoate = 3-methyl-2-oxobutanoate + H2O [RHEA:24809]
  (2R,3R)-2,3-dihydroxy-3-methylpentanoate = (S)-3-methyl-2-oxopentanoate + H2O [RHEA:27694]
Step 4 of 4: branched-chain-amino-acid transaminase (EC 2.6.1.42). Genes: ilvE (CLV80_105156, A0A2T0VZB2)
  L-leucine + 2-oxoglutarate = 4-methyl-2-oxopentanoate + L-glutamate [RHEA:18321]
  L-valine + 2-oxoglutarate = 3-methyl-2-oxobutanoate + L-glutamate [RHEA:24813]
  L-isoleucine + 2-oxoglutarate = (S)-3-methyl-2-oxopentanoate + L-glutamate [RHEA:24801]
